Non-phosphorylated Entner-Doudoroff pathway in Novosphingopyxis iocasae PB63

Genome GCF_014334095.1 (Alphaproteobacteria); 6 of 11 orthologous groups present.

- Gdh, Glucose 1-dehydrogenase (COG1063; EC 1.1.1.47): H7X45_RS04225 (WP_187336970.1, 397 aa)
  (1) D-glucose + NADP(+) = D-glucono-1,5-lactone + NADPH + H(+). (2) D-glucose + NAD(+) = D-glucono-1,5-lactone + NADH + H(+)
- Gld, Glucose 1-dehydrogenase (COG2303; EC 1.1.5.9): H7X45_RS12090 (WP_187335103.1, 529 aa)
  a quinone + D-glucose = D-glucono-1,5-lactone + a quinol
- Gnl, Gluconolactonase (COG3386; EC 3.1.1.17): H7X45_RS07155 (WP_187336806.1, 303 aa)
  D-glucono-1,5-lactone + H2O = D-gluconate + H(+)
- CutA, Glyceraldehyde dehydrogenase large chain (COG1529; EC 1.2.99.8): H7X45_RS08870 (WP_187334544.1, 760 aa), H7X45_RS10790 (WP_187334879.1, 732 aa), H7X45_RS11930 (WP_187335075.1, 731 aa)
  D-glyceraldehyde + A + H2O = (R)-glycerate + AH2 + H(+)
- CutB, Glyceraldehyde dehydrogenase medium chain (COG1319; EC 1.2.99.8): H7X45_RS10785 (WP_187334878.1, 316 aa), H7X45_RS11925 (WP_187335074.1, 329 aa)
  D-glyceraldehyde + A + H2O = (R)-glycerate + AH2 + H(+)
- CutC, Glyceraldehyde dehydrogenase small chain (COG2080; EC 1.2.99.8): H7X45_RS05605 (WP_187336534.1, 190 aa), H7X45_RS10780 (WP_214645487.1, 211 aa), H7X45_RS11920 (WP_187335073.1, 171 aa)
  D-glyceraldehyde + A + H2O = (R)-glycerate + AH2 + H(+)
Not found in this genome: GntK (COG3265), GntF (COG1070), Gad (COG4948), GckA (COG2379), GarK (COG1929)
